# Phenazine biosynthesis - Agromyces soli
KEGG pathway asoi00405
Organism: Agromyces soli (Prokaryotes > Bacteria > Actinomycetota > Agromyces)
The steps and any description are KEGG's general ones. This genome's genes are matched to them by orthology.
Class: Metabolism > Biosynthesis of other secondary metabolites

[Reactions]
* 5-Methylphenazine-1-carboxylate => Pyocyanine. 5-Methylphenazine-1-carboxylate + NADH + Oxygen <=> Pyocyanine + NAD+ + CO2 + H2O (R11346, EC 1.14.13.218). Catalysed by 5-methylphenazine-1-carboxylate 1-monooxygenase: MTP13_07185.
* Chorismate => Anthranilate. Chorismate + L-Glutamine <=> Anthranilate + Pyruvate + L-Glutamate (R00986, EC 4.1.3.27). Catalysed by anthranilate synthase component I: MTP13_13625.
* Phenazine-1-carboxylate => 1-Hydroxyphenazine. Phenazine-1-carboxylate + NADH + Oxygen + H+ <=> 1-Hydroxyphenazine + NAD+ + CO2 + H2O (R11578, EC 1.14.13.218). Catalysed by 5-methylphenazine-1-carboxylate 1-monooxygenase: MTP13_07185.
